MapMan bin: Cell cycle organisation > mitosis and meiosis > meiotic recombination > DNA strand exchange > recombinase (DMC1)
Species: Lonicera japonica
Database: MapMan bin assignment (PLAZA 5.0)
Identifier: 13.3.5.4.1
Parent bin: Cell cycle organisation > mitosis and meiosis > meiotic recombination > DNA strand exchange

Genes assigned to this bin (1):
- Lj6A646T83
